Thiamine metabolism - Zootermopsis nevadensis (dampwood termite)
KEGG pathway zne00730
Organism: Zootermopsis nevadensis (dampwood termite) (Eukaryotes > Animals > Insects > other Insecta)
Genes are placed on KEGG's reference pathway by orthology. The organism may not use every step.
Class: Metabolism > Metabolism of cofactors and vitamins

Reactions:
* Thiamin monophosphate => Thiamine. Thiamin monophosphate + H2O <=> Thiamine + Orthophosphate (R02135, EC 3.1.3.1, 3.1.3.2). Catalysed by alkaline phosphatase: 110830658, 110828497, 110836492, 110836500, 110830645; low molecular weight phosphotyrosine protein phosphatase: 110834067.
* Thiamine => Thiamin diphosphate. ATP + Thiamine <=> AMP + Thiamin diphosphate (R00619, EC 2.7.6.2). Catalysed by thiamine pyrophosphokinase: 110840429.
* Thiamin diphosphate => Thiamin monophosphate. Thiamin diphosphate + H2O <=> Thiamin monophosphate + Orthophosphate (R00615, EC 3.6.1.15). Catalysed by nucleoside-triphosphatase: 110837904.
* Thiamin diphosphate => Thiamin triphosphate. Thiamin diphosphate + ADP <=> Thiamin triphosphate + AMP (R11319, EC 2.7.4.3). Catalysed by adenylate kinase: Ak2 (110828622), Ak1 (110827164).
* [Enzyme]-cysteine + L-Cysteine => [Enzyme]-S-sulfanylcysteine. [Enzyme]-cysteine + L-Cysteine <=> [Enzyme]-S-sulfanylcysteine + L-Alanine (R07460, EC 2.8.1.7). Catalysed by cysteine desulfurase: Nfs1 (110827149).
